UMP biosynthesis via de novo pathway in Candidatus Accumulibacter adjunctus

Class: Pyrimidine metabolism. Proteins placed by automatic annotation (unreviewed entries).

Sub-pathway: (S)-dihydroorotate from bicarbonate
Step 1 of 3: carbamoyl-phosphate synthase (glutamine-hydrolyzing) (EC 6.3.5.5); glutaminase (EC 3.5.1.2). Genes: carA (AW08_01586, A0A011MZI9)
  hydrogencarbonate + L-glutamine + 2 ATP + H2O = carbamoyl phosphate + L-glutamate + 2 ADP + phosphate + 2 H(+) [RHEA:18633]
  L-glutamine + H2O = L-glutamate + NH4(+) [RHEA:15889]
Step 1 of 3: carbamoyl-phosphate synthase (glutamine-hydrolyzing) (EC 6.3.5.5); carbamoyl-phosphate synthase (ammonia) (EC 6.3.4.16). Genes: carB (AW08_01585, A0A011NTZ2)
  hydrogencarbonate + L-glutamine + 2 ATP + H2O = carbamoyl phosphate + L-glutamate + 2 ADP + phosphate + 2 H(+) [RHEA:18633]
  hydrogencarbonate + NH4(+) + 2 ATP = carbamoyl phosphate + 2 ADP + phosphate + 2 H(+) [RHEA:18029]
Step 2 of 3: aspartate carbamoyltransferase (EC 2.1.3.2). Genes: pyrB (AW08_02582, A0A011M9V1)
  carbamoyl phosphate + L-aspartate = N-carbamoyl-L-aspartate + phosphate + H(+) [RHEA:20013]
Step 3 of 3: dihydroorotase (EC 3.5.2.3). Genes: pyrC_1 (AW08_01667, A0A011MYR9)
  (S)-dihydroorotate + H2O = N-carbamoyl-L-aspartate + H(+) [RHEA:24296]

Sub-pathway: UMP from orotate
Step 1 of 2: orotate phosphoribosyltransferase (EC 2.4.2.10). Genes: pyrE (AW08_02166, A0A011MXL8)
  orotidine 5'-phosphate + diphosphate = orotate + 5-phospho-alpha-D-ribose 1-diphosphate [RHEA:10380]
Step 2 of 2: orotidine-5'-phosphate decarboxylase (EC 4.1.1.23). Genes: pyrF (AW08_00045, A0A011NY32)
  orotidine 5'-phosphate + H(+) = UMP + CO2 [RHEA:11596]
